Organism: Cenchrus purpureus
Source: MapMan bin assignment (PLAZA 5.0)

Genes assigned to this bin (1):
- GWHGAORA042607

MapMan bin: DNA damage response > DNA damage sensing and signalling > DNA damage checkpoint activation > checkpoint activation factor (MEI1)
Identifier: 14.1.3.4
Parent bin: DNA damage response > DNA damage sensing and signalling > DNA damage checkpoint activation
